Organism: Neisseria sicca ATCC 29256. Proteins placed by automatic annotation (unreviewed entries).

Member: phosphogluconate dehydratase (EC 4.2.1.12). Genes: edd (NEISICOT_01562, C6M4W3)
  6-phospho-D-gluconate = 2-dehydro-3-deoxy-6-phospho-D-gluconate + H2O [RHEA:17277]

Pathway: Entner-Doudoroff pathway (carbohydrate metabolism) in Neisseria sicca ATCC 29256.
